Organism: Shimwellia blattae DSM 4481 = NBRC 105725. Proteins placed by automatic annotation (unreviewed entries).

Sub-pathway: glycine from L-threonine
Step 1 of 2: L-threonine 3-dehydrogenase (EC 1.1.1.103). Genes: tdh (EBL_c38920, I2BEG6)
  L-threonine + NAD(+) = (2S)-2-amino-3-oxobutanoate + NADH + H(+) [RHEA:13161]
Step 2 of 2: glycine C-acetyltransferase (EC 2.3.1.29). Genes: kbl (EBL_c38930, I2BEG7)
  glycine + acetyl-CoA = (2S)-2-amino-3-oxobutanoate + CoA [RHEA:20736]

Pathway: L-threonine degradation via oxydo-reductase pathway (amino-acid degradation) in Shimwellia blattae DSM 4481 = NBRC 105725.
